Ethylene biosynthesis and signaling

Organism: Eragrostis curvula
Source: Plant Reactome R-ECU-5225808

Inferred computationally, by protein orthology, from the curated rice pathway; names of forms and residue numbers follow that pathway's proteins.

Parent pathway: Hormone signaling, transport, and metabolism
Child pathways:
- Ethylene biosynthesis from methionine
- Ethylene mediated signaling

Members (sub-pathways included) (10): EJB05_30726, EJB05_31044, EJB05_33094, EJB05_34046, EJB05_39615, EJB05_43264, EJB05_43273, EJB05_47170, EJB05_47195, EJB05_54892